Complex: Predicted complex H1-3-LENEP-LIN28B-TRNT1
Organism: Homo sapiens
Complex Portal accession: CPX-22664

Components:
H1-3 (Histone H1.3, UniProt P16402)
LIN28B (Protein lin-28 homolog B, UniProt Q6ZN17)
TRNT1 (CCA tRNA nucleotidyltransferase 1, mitochondrial, UniProt Q96Q11)
LENEP (Lens epithelial cell protein LEP503, UniProt Q9Y5L5)

hu.MAP: huMAP3_02354.1
Evidence: machine learning method evidence used in automatic assertion (ECO:0008004)